Ribosome biogenesis in eukaryotes - Sinocyclocheilus rhinocerous
KEGG pathway srx03008
Organism: Sinocyclocheilus rhinocerous (Eukaryotes > Animals > Fishes > Cypriniformes)
The steps and any description are KEGG's general ones. This genome's genes are matched to them by orthology.
Class: Genetic Information Processing > Translation

Genes:
- pop1 (107745167): ribonucleases P/MRP protein subunit POP1 [K01164; EC 3.1.26.5]
- 107707509: casein kinase II subunit alpha'-like [K03097; EC 2.7.11.1]
- 107712622: casein kinase II subunit alpha'-like [K03097; EC 2.7.11.1]
- 107714075: casein kinase II subunit alpha' [K03097; EC 2.7.11.1]
- 107714616: casein kinase II subunit alpha isoform X1 [K03097; EC 2.7.11.1]
- 107716575: casein kinase II subunit alpha-like [K03097; EC 2.7.11.1]
- 107719131: casein kinase II subunit alpha-like [K03097; EC 2.7.11.1]
- 107724782: casein kinase II subunit alpha-like [K03097; EC 2.7.11.1]
- csnk2a2a (107730160): casein kinase II subunit alpha'-like [K03097; EC 2.7.11.1]
- 107730901: casein kinase II subunit alpha-like [K03097; EC 2.7.11.1]
- 107734013: casein kinase II subunit alpha-like [K03097; EC 2.7.11.1]
- 107711319: casein kinase II subunit beta [K03115]
- csnk2b (107754820): casein kinase II subunit beta [K03115]
- eif6 (107723919): eukaryotic translation initiation factor 6 [K03264]
- pop5 (107712469): ribonuclease P/MRP protein subunit POP5-like [K03537; EC 3.1.26.5]
- 107720158: ribonuclease P protein subunit p29-like [K03538; EC 3.1.26.5]
- pop4 (107746482): ribonuclease P protein subunit p29-like [K03538; EC 3.1.26.5]
- rpp30 (107753460): ribonuclease P protein subunit p30-like [K03539; EC 3.1.26.5]
- 107758421: ribonuclease P protein subunit p30-like isoform X1 [K03539; EC 3.1.26.5]
- 107716466: ribonuclease 3-like [K03685; EC 3.1.26.3]
- 107727962: ribonuclease 3-like [K03685; EC 3.1.26.3]
- 107721733: nucleolar GTP-binding protein 1-like [K06943]
- 107749117: nucleolar GTP-binding protein 1-like [K06943]
- riok1 (107718095): serine/threonine-protein kinase RIO1 [K07178; EC 2.7.11.1]
- 107722501: serine/threonine-protein kinase RIO1-like [K07178; EC 2.7.11.1]
- riok2 (107746813): serine/threonine-protein kinase RIO2-like [K07179; EC 2.7.11.1]
- 107720439: 60S ribosomal export protein NMD3-like [K07562]
- nmd3 (107750082): 60S ribosomal export protein NMD3 [K07562]
- ran (107742602): GTP-binding nuclear protein Ran [K07936]
- 107754476: GTP-binding nuclear protein Ran-like [K07936]
- 107715679: RNA 3'-terminal phosphate cyclase-like protein [K11108]
- 107730662: H/ACA ribonucleoprotein complex subunit 1-like [K11128]
- gar1 (107756508): H/ACA ribonucleoprotein complex subunit 1 isoform X1 [K11128]
- 107715316: H/ACA ribonucleoprotein complex subunit 2-like protein [K11129]
- 107733502: H/ACA ribonucleoprotein complex subunit 2-like protein [K11129]
- dkc1 (107715851): H/ACA ribonucleoprotein complex subunit 4-like isoform X1 [K11131; EC 5.4.99.-]
- 107742423: H/ACA ribonucleoprotein complex subunit 4-like [K11131; EC 5.4.99.-]
- 107705795: RNA-binding protein NOB1-like [K11883]
- 107735390: RNA-binding protein NOB1-like [K11883]
- 107710613: 5'-3' exoribonuclease 1-like isoform X1 [K12618; EC 3.1.13.-]
- 107732934: 5'-3' exoribonuclease 1-like [K12618; EC 3.1.13.-]
- 107719412: 5'-3' exoribonuclease 2-like [K12619; EC 3.1.13.-]
- xrn2 (107745894): 5'-3' exoribonuclease 2 isoform X1 [K12619; EC 3.1.13.-]
- snu13a (107726815): NHP2-like protein 1 [K12845]
- 107745681: NHP2-like protein 1 [K12845]
- snu13b (107753298): NHP2-like protein 1 [K12845]
- rexo2 (107730958): oligoribonuclease, mitochondrial-like [K13288; EC 3.1.-.-]
- 107758615: oligoribonuclease, mitochondrial-like [K13288; EC 3.1.-.-]
- 107715364: nuclear RNA export factor 1-like isoform X1 [K14284]
- 107756161: nuclear RNA export factor 1-like isoform X1 [K14284]
- nxf1a (107758512): nuclear RNA export factor 1-like isoform X1 [K14284]
- 107707209: NTF2-related export protein 2-like [K14285]
- 107751918: NTF2-related export protein 2-like [K14285]
- xpo1b (107715966): exportin-1 isoform X1 [K14290]
- 107729732: exportin-1-like [K14290]
- 107744605: exportin-1-like [K14290]
- 107746076: exportin-1-like [K14290]
- 107739428: RNA cytidine acetyltransferase-like [K14521; EC 2.3.1.-]
- nat10 (107746568): RNA cytidine acetyltransferase [K14521; EC 2.3.1.-]
- 107717795: ribonuclease P protein subunit p38-like [K14523; EC 3.1.26.5]
- 107717796: ribonuclease P protein subunit p38-like [K14523; EC 3.1.26.5]
- 107738864: ribonuclease P protein subunit p38-like isoform X1 [K14523; EC 3.1.26.5]
- 107713214: ribonuclease P protein subunit p25-like protein [K14525; EC 3.1.26.5]
- 107713839: ribonuclease P protein subunit p25-like protein [K14525; EC 3.1.26.5]
- 107716637: ribonuclease P protein subunit p25-like protein [K14525; EC 3.1.26.5]
- rpp25l (107717368): ribonuclease P protein subunit p25-like protein [K14525; EC 3.1.26.5]
- 107753194: ribonuclease P protein subunit p25-like protein [K14525; EC 3.1.26.5]
- 107753707: ribonuclease P protein subunit p25-like protein [K14525; EC 3.1.26.5]
- 107750778: ribonuclease P protein subunit p20-like [K14527; EC 3.1.26.5]
- 107753970: ribonuclease P protein subunit p20-like [K14527; EC 3.1.26.5]
- 107722637: ribonuclease P protein subunit p40-like [K14530; EC 3.1.26.5]
- efl1 (107709500): LOW QUALITY PROTEIN: elongation factor-like GTPase 1 [K14536; EC 3.6.5.-]
- 107733428: nucleolar GTP-binding protein 2-like [K14537]
- 107755255: nucleolar GTP-binding protein 2-like [K14537]
- gnl3 (107714492): guanine nucleotide-binding protein-like 3 [K14538]
- 107727799: guanine nucleotide-binding protein-like 3-like protein [K14538]
- 107749466: guanine nucleotide-binding protein-like 3-like protein [K14538]
- 107715771: large subunit GTPase 1 homolog [K14539; EC 3.6.1.-]
- lsg1 (107718211): large subunit GTPase 1 homolog [K14539; EC 3.6.1.-]
- nol6 (107720293): nucleolar protein 6 [K14544]
- 107714891: ribosomal RNA-processing protein 7 homolog A-like [K14545]
- rrp7a (107721685): ribosomal RNA-processing protein 7 homolog A-like [K14545]
- 107715987: WD repeat-containing protein 43-like [K14546]
- wdr43 (107721093): WD repeat-containing protein 43-like [K14546]
- 107748774: U3 small nucleolar RNA-associated protein 4 homolog [K14548]
- 107749295: U3 small nucleolar RNA-associated protein 4 homolog [K14548]
- utp15 (107733277): U3 small nucleolar RNA-associated protein 15 homolog [K14549]
- 107735583: U3 small nucleolar RNA-associated protein 15 homolog [K14549]
- 107713068: HEAT repeat-containing protein 1-like [K14550]
- heatr1 (107741702): HEAT repeat-containing protein 1 isoform X1 [K14550]
- 107753316: HEAT repeat-containing protein 1-like [K14550]
- 107714378: WD repeat-containing protein 75-like [K14552]
- 107728907: WD repeat-containing protein 75-like [K14552]
- utp18 (107757728): U3 small nucleolar RNA-associated protein 18 homolog isoform X1 [K14553]
- 107730303: WD repeat-containing protein 36-like [K14554]
- 107724722: transducin beta-like protein 3 [K14555]
- wdr3 (107712260): WD repeat-containing protein 3-like [K14556]
- 107724477: WD repeat-containing protein 3-like [K14556]
- 107710019: U3 small nucleolar RNA-associated protein 6 homolog [K14557]
- utp6 (107710286): U3 small nucleolar RNA-associated protein 6 homolog [K14557]
- 107739811: periodic tryptophan protein 2 homolog [K14558]
- 107742634: periodic tryptophan protein 2 homolog [K14558]
- mphosph10 (107750489): U3 small nucleolar ribonucleoprotein protein MPP10-like isoform X1 [K14559]
- 107755010: U3 small nucleolar ribonucleoprotein protein MPP10-like [K14559]
- 107709332: U3 small nucleolar ribonucleoprotein protein IMP3-like [K14560]
- imp3 (107727534): U3 small nucleolar ribonucleoprotein protein IMP3 [K14560]
- 107709870: U3 small nucleolar ribonucleoprotein protein IMP4-like [K14561]
- 107750176: U3 small nucleolar ribonucleoprotein protein IMP4-like [K14561]
- 107719117: rRNA 2'-O-methyltransferase fibrillarin-like isoform X1 [K14563; EC 2.1.1.-]
- fbl (107737817): rRNA 2'-O-methyltransferase fibrillarin-like [K14563; EC 2.1.1.-]
- 107739720: nucleolar protein 56-like [K14564]
- 107754636: nucleolar protein 56-like [K14564]
- 107705548: nucleolar protein 58-like isoform X1 [K14565]
- 107706660: nucleolar protein 58-like isoform X1 [K14565]
- fcf1 (107728967): rRNA-processing protein FCF1 homolog [K14566]
- 107719748: LOW QUALITY PROTEIN: U3 small nucleolar RNA-associated protein 14 homolog A-like [K14567]
- 107752246: U3 small nucleolar RNA-associated protein 14 homolog A-like [K14567]
- emg1 (107744679): ribosomal RNA small subunit methyltransferase NEP1-like [K14568; EC 2.1.1.260]
- 107748863: ribosomal RNA small subunit methyltransferase NEP1-like [K14568; EC 2.1.1.260]
- 107748869: ribosomal RNA small subunit methyltransferase NEP1-like [K14568; EC 2.1.1.260]
- bms1 (107754078): ribosome biogenesis protein BMS1 homolog isoform X1 [K14569]
- rexo5 (107719897): putative RNA exonuclease NEF-sp [K14570; EC 3.1.-.-]
- rexo1 (107731267): RNA exonuclease 1 homolog isoform X1 [K14570; EC 3.1.-.-]
- 107742548: RNA exonuclease 1 homolog isoform X1 [K14570; EC 3.1.-.-]
- 107745805: RNA exonuclease 1 homolog [K14570; EC 3.1.-.-]
- nvl (107742813): nuclear valosin-containing protein-like [K14571]
- 107737285: midasin-like [K14572]
- 107755265: midasin-like [K14572]
- rbm28 (107722449): RNA-binding protein 28 [K14573]
- 107738429: RNA-binding protein 28-like [K14573]
- 107728231: ribosome maturation protein SBDS [K14574]
- 107749050: ribosome maturation protein SBDS-like isoform X1 [K14574]
- afg2a (107714901): spermatogenesis-associated protein 5 [K14575]
- ak6 (107744419): adenylate kinase isoenzyme 6 [K18532; EC 2.7.4.3]
